Organism: Falsigemmobacter intermedius. Proteins placed by automatic annotation (unreviewed entries).

Sub-pathway: pyridoxine 5'-phosphate from D-erythrose 4-phosphate
Step 4 of 5: 4-hydroxythreonine-4-phosphate dehydrogenase (EC 1.1.1.262). Genes: pdxA (EP867_05420, A0A3S3UJY7)
  4-(phosphooxy)-L-threonine + NAD(+) = 3-amino-2-oxopropyl phosphate + CO2 + NADH [RHEA:32275]
Step 5 of 5: pyridoxine 5'-phosphate synthase (EC 2.6.99.2). Genes: pdxJ (EP867_06840, A0A3S3UA93)
  3-amino-2-oxopropyl phosphate + 1-deoxy-D-xylulose 5-phosphate = pyridoxine 5'-phosphate + phosphate + 2 H2O + H(+) [RHEA:15265]

Pathway: pyridoxine 5'-phosphate biosynthesis (cofactor biosynthesis) in Falsigemmobacter intermedius.
